Organism: Marchantia polymorpha
Source: MapMan bin assignment (MapMan store resource 538)

Genes assigned to this bin (1):
- mapoly0016s0041

MapMan bin: Protein homeostasis > ubiquitin-proteasome system > 26S proteasome > 20S core particle > beta-type components > component beta type-1
Identifier: 19.2.5.1.2.1
Parent bin: Protein homeostasis > ubiquitin-proteasome system > 26S proteasome > 20S core particle > beta-type components
